Target: Mmp25
Organism: Mus musculus (translated from human by orthology)
Evidence: text mining, prediction, high-throughput screens or automatic expansion of pathway diagrams; not curated as such by hand
Identifier: Q3U435
Protein name: Matrix metalloproteinase-25

Text-mined or predicted regulation:
Transcription factors without a cited paper, each regulates transcription of Mmp25: Cebpa, Ctcf, Egr1, Esr1, Fos, Foxa1, Prdm14, Stat1, Tfap2c, Znf263 [PAZAR, DoRothEA confidence D]; Pcgf2 [ReMap, DoRothEA confidence D]